One subsystem of KBase model GCF_000015205.1, a genome-scale metabolic model of Pyrobaculum islandicum DSM 4184: 9 reactions and 8 genes.
The model file names no subsystems; reactions are grouped by the subsystem or pathway that their identifiers have in BiGG, VMH, KEGG or MetaCyc, so a group may be only a fragment of its pathway.

1. acetyl-CoA:3-methyl-2-oxobutanoate C-acetyltransferase (thioester-hydrolysing, carboxymethyl-forming), EC 2.3.3.13, 4.1.3.12
   H2O + Acetyl-CoA + 3-Methyl-2-oxobutanoate => CoA + H+ + 2-Isopropylmalate  (cytosol)
   Genes: cimA [PISL_RS06955] and PISL_RS09310 and lysS [PISL_RS09280]
   KEGG R01213

2. 2-Isopropylmalate hydro-lyase, EC 4.2.1.33
   2-Isopropylmalate <=> H2O + 2-Isopropylmaleate  (cytosol)
   Genes: PISL_RS09305 or PISL_RS09270 or (PISL_RS09305 and PISL_RS09270)
   KEGG R03968

3. 3-Isopropylmalate hydro-lyase, EC 4.2.1.33
   3-Isopropylmalate <=> H2O + 2-Isopropylmaleate  (cytosol)
   Genes: PISL_RS09305 or PISL_RS09270 or (PISL_RS09305 and PISL_RS09270)
   KEGG R04001

4. (S)-2-Aceto-2-hydroxybutanoate:NADP+ oxidoreductase (isomerizing), EC 1.1.1.86, 5.4.99.3
   2-Aceto-2-hydroxybutanoate <=> (R)-3-Hydroxy-3-methyl-2-oxopentanoate  (cytosol)
   Genes: ilvC [PISL_RS02835]
   KEGG R05069

5. (R)-2,3-Dihydroxy-3-methylpentanoate:NADP+ oxidoreductase (isomerizing), EC 1.1.1.86
   NADP + 2,3-Dihydroxy-3-methylvalerate <=> NADPH + H+ + (R)-3-Hydroxy-3-methyl-2-oxopentanoate  (cytosol)
   Genes: ilvC [PISL_RS02835]
   KEGG R05068

6. 3-Isopropylmalate:NAD+ oxidoreductase, EC 1.1.1.85
   NAD + 3-Isopropylmalate <=> NADH + H+ + 2-isopropyl-3-oxosuccinate  (cytosol)
   Genes: PISL_RS09315
   KEGG R04426

7. (R)-2,3-Dihydroxy-3-methylpentanoate hydro-lyase, EC 4.2.1.9
   2,3-Dihydroxy-3-methylvalerate => H2O + 3MOP  (cytosol)
   Genes: ilvD [PISL_RS03810]
   KEGG R05070

8. L-Isoleucine:NAD+ oxidoreductase(deaminating), EC 1.4.1.9
   NADH + NH3 + H+ + 3MOP => H2O + NAD + L-Isoleucine  (cytosol)
   KEGG R02196

9. (R)-2,3-Dihydroxy-3-methylbutanoate:NADP+ oxidoreductase (isomerizing), EC 1.1.1.86
   NADP + 2,3-Dihydroxy-isovalerate <=> NADPH + H+ + 2-Oxo-3-hydroxyisovalerate  (cytosol)
   Genes: ilvC [PISL_RS02835]
   KEGG R04440

Genes: cimA, PISL_RS09310, lysS, ilvC, PISL_RS09305, PISL_RS09270, PISL_RS09315, ilvD

Subsystem: Valine, leucine and isoleucine biosynthesis